Organism: Gossypium arboreum
Source: PlantGSEA

Genes (1):
Cotton_A_13380

Gene set: DORSO-VENTRAL_AXIS_FORMATION
ko04320 Dorso-ventral axis formation
